AGORA2 Coprococcus comes ERR1204042: Arginine and proline metabolism
Organism: Coprococcus comes ERR1204042
18 reactions and 23 genes.

1. 5-Aminopentanoate:lipoate oxidoreductase (cyclizing) (5APTLPO), EC 1.4.1.12, 1.21.4.1
   5-Aminopentanoate + Lipoate ⇌ dihydrolipoate + H+ + D-proline  (cytosol)
   Genes: (ERR1204042.contigs.RAST.CDS.2546 or ERR1204042.contigs.RAST.CDS.2547) or (ERR1204042.contigs.RAST.CDS.2545 or ERR1204042.contigs.RAST.CDS.2549 or ERR1204042.contigs.RAST.CDS.2544) or (ERR1204042.contigs.RAST.CDS.2545 or ERR1204042.contigs.RAST.CDS.2544 or ERR1204042.contigs.RAST.CDS.2549)

2. proline racemase (PROLR), EC 5.1.1.4
   L-proline ⇌ D-proline  (cytosol)
   Genes: ERR1204042.contigs.RAST.CDS.2552

3. 5-deoxyadenosine nuclosidase (5DOAN)
   5-Deoxyadenosine + H2O → 5-deoxyribose + Adenine  (cytosol)

4. acetylornithine transaminase (ACOTA), EC 2.6.1.11
   N(2)-acetyl-L-ornithine + 2-Oxoglutarate ⇌ 2-acetamido-5-oxopentanoate + L-glutamate  (cytosol)
   Genes: ERR1204042.contigs.RAST.CDS.1044 or ERR1204042.contigs.RAST.CDS.1539

5. glutamate 5-kinase (GLU5K), EC 2.7.2.11
   ATP + L-glutamate → ADP + L-Glutamate 5-phosphate  (cytosol)
   Genes: ERR1204042.contigs.RAST.CDS.1036

6. Glutamate-5-semialdehyde dehydrogenase, reversible (G5SDr), EC 1.2.1.41
   L-Glutamate 5-phosphate + H+ + NADPH ⇌ L-Glutamate 5-semialdehyde + NADP+ + phosphate  (cytosol)
   Genes: ERR1204042.contigs.RAST.CDS.1037

7. ornithine transacetylase (ORNTAC), EC 2.3.1.35
   N(2)-acetyl-L-ornithine + L-glutamate ⇌ N-acetyl-L-glutamate(2-) + Ornithine  (cytosol)
   Genes: ERR1204042.contigs.RAST.CDS.1042

8. acetylglutamate kinase (ACGK), EC 2.7.2.8
   N-acetyl-L-glutamate(2-) + ATP → N-acetyl-L-gamma-glutamyl phosphate(3-) + ADP  (cytosol)
   Genes: ERR1204042.contigs.RAST.CDS.1480 or ERR1204042.contigs.RAST.CDS.1043

9. ornithine cyclodeaminase (ORNCD), EC 4.3.1.12
   Ornithine → Ammonium + L-proline  (cytosol)
   Genes: ERR1204042.contigs.RAST.CDS.2194

10. L-ProlineNADP+ 5-oxidoreductase (P5CRyr), EC 1.5.1.2
   NADP+ + L-proline ⇌ 1-Pyrroline-5-carboxylate + 2 H+ + NADPH  (cytosol)
   Genes: ERR1204042.contigs.RAST.CDS.2845

11. Pyrroline-5-Carboxylate Reductase (P5CR), EC 1.5.1.2
   1-Pyrroline-5-carboxylate + 2 H+ + NADPH → NADP+ + L-proline  (cytosol)

12. L-ProlineNAD+ 5-Oxidoreductase (PRO1x), EC 1.5.1.2, 1.5.99.8
   NAD+ + L-proline → 1-Pyrroline-5-carboxylate + 2 H+ + NADH  (cytosol)
   Genes: ERR1204042.contigs.RAST.CDS.2845

13. Adenosylmethionine Decarboxylase (ADMDC), EC 4.1.1.50
   S-Adenosyl-L-methionine + H+ → S-Adenosylmethioninamine + CO2  (cytosol)

14. Carbamate kinase (CBMK)
   ATP + CO2 + Ammonium → ADP + Carbamoyl phosphate + 2 H+  (cytosol)
   Genes: ERR1204042.contigs.RAST.CDS.2803

15. L-Erythro-4-Hydroxyglutamate:2-Oxoglutarate Aminotransferase (EHGLAT), EC 2.6.1.1
   2-Oxoglutarate + erythro-4-hydroxy-L-glutamate(1-) → 4-hydroxy-2-oxoglutarate(2-) + L-glutamate  (cytosol)
   Genes: ERR1204042.contigs.RAST.CDS.172 or ERR1204042.contigs.RAST.CDS.2323 or ERR1204042.contigs.RAST.CDS.409

16. 2-dehydro-3-deoxy-phosphogluconate aldolase (DDPGA), EC 4.1.2.14
   4-hydroxy-2-oxoglutarate(2-) ⇌ glyoxylate + Pyruvate  (cytosol)
   Genes: (ERR1204042.contigs.RAST.CDS.2018 or ERR1204042.contigs.RAST.CDS.2467) and (ERR1204042.contigs.RAST.CDS.2018 or ERR1204042.contigs.RAST.CDS.2467)

17. Hydroxyproline dehydratase (HYPD)
   trans-4-hydroxy-L-proline → 1-Pyrroline-5-carboxylate + H2O + H+  (cytosol)

18. methylthioadenosine nucleosidase (MTAN), EC 3.2.2.16
   5-Methylthioadenosine + H2O → 5-Methylthio-D-ribose + Adenine  (cytosol)
   Genes: (ERR1204042.contigs.RAST.CDS.1597 or ERR1204042.contigs.RAST.CDS.1243) and (ERR1204042.contigs.RAST.CDS.1597 or ERR1204042.contigs.RAST.CDS.1243)